Folate biosynthesis - Chloroflexus aggregans
KEGG pathway cag00790
Organism: Chloroflexus aggregans (Prokaryotes > Bacteria > Chloroflexota > Chloroflexus)
Genes are placed on KEGG's reference pathway by orthology. The organism may not use every step.
Class: Metabolism > Metabolism of cofactors and vitamins

Molybdenum cofactor biosynthesis, GTP => molybdenum cofactor (module M00880, complete in this genome)
1) GTP => (8S)-3',8-Cyclo-7,8-dihydroguanosine 5'-triphosphate. GTP + S-Adenosyl-L-methionine + Reduced acceptor <=> (8S)-3',8-Cyclo-7,8-dihydroguanosine 5'-triphosphate + 5'-Deoxyadenosine + L-Methionine + Acceptor (R09394, EC 4.1.99.22). Catalysed by GTP 3',8-cyclase: Cagg_2491.
2) (8S)-3',8-Cyclo-7,8-dihydroguanosine 5'-triphosphate => Precursor Z. (8S)-3',8-Cyclo-7,8-dihydroguanosine 5'-triphosphate + H2O <=> Precursor Z + Diphosphate (R11372, EC 4.6.1.17). Catalysed by cyclic pyranopterin monophosphate synthase: Cagg_2842.
3) Precursor Z => Molybdopterin. Precursor Z + 2 Thiocarboxy-[sulfur-carrier protein] <=> Molybdopterin + 2 Sulfur-carrier protein (R09395, EC 2.8.1.12). Catalysed by molybdopterin synthase catalytic subunit: Cagg_1585.
4) Molybdopterin => Adenylated molybdopterin. ATP + Molybdopterin <=> Diphosphate + Adenylated molybdopterin (R09726, EC 2.7.7.75). Catalysed by molybdopterin adenylyltransferase: Cagg_3148.
5) Adenylated molybdopterin => Molybdoenzyme molybdenum cofactor. Adenylated molybdopterin + Molybdate <=> Molybdoenzyme molybdenum cofactor + AMP + H2O (R09735, EC 2.10.1.1). Catalysed by molybdopterin molybdotransferase: Cagg_1163, Cagg_1164, Cagg_1560.

Tetrahydrobiopterin biosynthesis, GTP => BH4 (module M00842, partly present)
1) GTP => Formamidopyrimidine nucleoside triphosphate. GTP + H2O <=> Formamidopyrimidine nucleoside triphosphate (R00428, EC 3.5.4.16). Catalysed by GTP cyclohydrolase IA: Cagg_0017.
2) Formamidopyrimidine nucleoside triphosphate => 2,5-Diaminopyrimidine nucleoside triphosphate. Formamidopyrimidine nucleoside triphosphate + H2O <=> 2,5-Diaminopyrimidine nucleoside triphosphate + Formate (R05046, EC 3.5.4.16). Catalysed by GTP cyclohydrolase IA: Cagg_0017.
3) 2,5-Diaminopyrimidine nucleoside triphosphate <=> 2,5-Diamino-6-(5'-triphosphoryl-3',4'-trihydroxy-2'-oxopentyl)-amino-4-oxopyrimidine (R05048, EC 3.5.4.16). Catalysed by GTP cyclohydrolase IA: Cagg_0017.
4) 2,5-Diamino-6-(5'-triphosphoryl-3',4'-trihydroxy-2'-oxopentyl)-amino-4-oxopyrimidine => 7,8-Dihydroneopterin 3'-triphosphate. 7,8-Dihydroneopterin 3'-triphosphate + H2O <=> 2,5-Diamino-6-(5'-triphosphoryl-3',4'-trihydroxy-2'-oxopentyl)-amino-4-oxopyrimidine (R04639, EC 3.5.4.16). Catalysed by GTP cyclohydrolase IA: Cagg_0017.
5) 7,8-Dihydroneopterin 3'-triphosphate => 6-Pyruvoyltetrahydropterin. 7,8-Dihydroneopterin 3'-triphosphate <=> 6-Pyruvoyltetrahydropterin + Triphosphate (R04286, EC 4.2.3.12). Catalysed by 6-pyruvoyltetrahydropterin/6-carboxytetrahydropterin synthase: Cagg_0018, Cagg_1233, Cagg_1237.
6) 6-Pyruvoyltetrahydropterin => Tetrahydrobiopterin. Reaction R08208. No gene is listed for this step.

Further reactions
  7,8-Dihydroneopterin => 6-(Hydroxymethyl)-7,8-dihydropterin. 7,8-Dihydroneopterin <=> Glycolaldehyde + 6-(Hydroxymethyl)-7,8-dihydropterin (R03504, EC 4.1.2.25). Catalysed by 7,8-dihydroneopterin aldolase/epimerase/oxygenase: Cagg_1230.
  Dihydropteroate => Dihydrofolate. ATP + Dihydropteroate + L-Glutamate <=> ADP + Orthophosphate + Dihydrofolate (R02237, EC 6.3.2.12, 6.3.2.17). Catalysed by dihydrofolate synthase / folylpolyglutamate synthase: Cagg_3099.
  GTP => 2,5-Diamino-6-(5-phospho-D-ribosylamino)pyrimidin-4(3H)-one. GTP + 4 H2O <=> Formate + 2,5-Diamino-6-(5-phospho-D-ribosylamino)pyrimidin-4(3H)-one + 2 Orthophosphate (R00425, EC 3.5.4.25). Catalysed by GTP cyclohydrolase II: Cagg_1299.
  7,8-Dihydroneopterin 3'-triphosphate => 6-Carboxy-5,6,7,8-tetrahydropterin. 7,8-Dihydroneopterin 3'-triphosphate + H2O <=> 6-Carboxy-5,6,7,8-tetrahydropterin + Acetaldehyde + Triphosphate (R09959, EC 4.1.2.50). Catalysed by 6-pyruvoyltetrahydropterin/6-carboxytetrahydropterin synthase: Cagg_0018, Cagg_1233, Cagg_1237.
  7,8-Dihydroneopterin => 7,8-Dihydroxanthopterin. 7,8-Dihydroneopterin + Oxygen <=> 7,8-Dihydroxanthopterin + Formate + Glycolaldehyde (R11037, EC 1.13.11.81). Catalysed by 7,8-dihydroneopterin aldolase/epimerase/oxygenase: Cagg_1230.
  7,8-Dihydroneopterin <=> 7,8-Dihydromonapterin (R11073, EC 5.1.99.8). Catalysed by 7,8-dihydroneopterin aldolase/epimerase/oxygenase: Cagg_1230.
  Tetrahydrofolate <=> THF-L-glutamate. ATP + Tetrahydrofolate + L-Glutamate <=> ADP + Orthophosphate + THF-L-glutamate (R00942, EC 6.3.2.17). Catalysed by dihydrofolate synthase / folylpolyglutamate synthase: Cagg_3099.
  Tetrahydrobiopterin => 4a-Hydroxytetrahydrobiopterin. L-Phenylalanine + Tetrahydrobiopterin + Oxygen <=> L-Tyrosine + 4a-Hydroxytetrahydrobiopterin (R07211, EC 1.14.16.1). Catalysed by phenylalanine-4-hydroxylase: Cagg_0605.
  4a-Hydroxytetrahydrobiopterin => Dihydrobiopterin. 4a-Hydroxytetrahydrobiopterin <=> Dihydrobiopterin + H2O (R04734, EC 4.2.1.96). Catalysed by 4a-hydroxytetrahydrobiopterin dehydratase: Cagg_0395.
  Molybdoenzyme molybdenum cofactor => Guanylyl molybdenum cofactor. Molybdoenzyme molybdenum cofactor + GTP <=> Guanylyl molybdenum cofactor + Diphosphate (R11581, EC 2.7.7.77). Catalysed by molybdenum cofactor guanylyltransferase: Cagg_1355.
  Molybdoenzyme molybdenum cofactor => Cytidylyl molybdenum cofactor. Molybdoenzyme molybdenum cofactor + CTP <=> Cytidylyl molybdenum cofactor + Diphosphate (R11582, EC 2.7.7.76). Catalysed by molybdenum cofactor cytidylyltransferase: Cagg_2390.
  THF-polyglutamate <=> THF-polyglutamate. ATP + THF-polyglutamate(n) + L-Glutamate <=> ADP + Orthophosphate + THF-polyglutamate(n+1) (R04241, EC 6.3.2.17). Catalysed by dihydrofolate synthase / folylpolyglutamate synthase: Cagg_3099.

Compounds on the reference map, across all species
GTP; Tetrahydrofolate; 5-Phospho-alpha-D-ribose 1-diphosphate; 4-Hydroxybenzoate; Chorismate; Glycolaldehyde; Dihydrobiopterin; Tetrahydrobiopterin; Dihydrofolate; Folate; 4-Aminobenzoate; Sepiapterin; Dihydropteroate; 5,6,7,8-Tetrahydromethanopterin; 6-(Hydroxymethyl)-7,8-dihydropterin; 2,5-Diamino-6-(5-phospho-D-ribosylamino)pyrimidin-4(3H)-one; Pyrimidodiazepine; 7,8-Dihydrobiopterin; THF-polyglutamate; 6-Pyruvoyltetrahydropterin; 6-Lactoyl-5,6,7,8-tetrahydropterin; 6-Hydroxymethyl-7,8-dihydropterin diphosphate; 7,8-Dihydroneopterin; 7,8-Dihydroneopterin 3'-triphosphate; Formamidopyrimidine nucleoside triphosphate; 2,5-Diaminopyrimidine nucleoside triphosphate; Molybdopterin; Dihydroneopterin phosphate; Neopterin; 7,8-Dihydromethanopterin; 2,5-Diamino-6-(5'-triphosphoryl-3',4'-trihydroxy-2'-oxopentyl)-amino-4-oxopyrimidine; Biopterin; THF-L-glutamate; 4-Amino-4-deoxychorismate; 4a-Hydroxytetrahydrobiopterin; 7-Cyano-7-carbaguanine; 7-Aminomethyl-7-carbaguanine; Molybdoenzyme molybdenum cofactor; Precursor Z; Tetrahydrosarcinapterin; Adenylated molybdopterin; Guanylyl molybdenum cofactor; 6-Carboxy-5,6,7,8-tetrahydropterin; 7-Carboxy-7-carbaguanine; L-threo-Tetrahydrobiopterin; 4-(beta-D-Ribofuranosyl)aniline 5'-phosphate; N-[(7,8-Dihydropterin-6-yl)methyl]-4-(beta-D-ribofuranosyl)aniline 5'-phosphate; 7,8-Dihydroneopterin 2'-phosphate; 7,8-Dihydroneopterin 2',3'-cyclic phosphate; 5,6,7,8-Tetrahydromonapterin; 7,8-Dihydromonapterin; 7,8-Dihydroxanthopterin; 7,8-Dihydromonapterin 3'-triphosphate; 4-(beta-D-Ribofuranosyl)phenol 5'-phosphate; (8S)-3',8-Cyclo-7,8-dihydroguanosine 5'-triphosphate; Cytidylyl molybdenum cofactor; Thio-molybdenum cofactor; 6-(1'-Hydroxy-2'-oxopropyl)-tetrahydropterin

Modules complete in this genome
  Molybdenum cofactor biosynthesis, GTP => molybdenum cofactor (M00880)

Related pathways
  Purine metabolism; Benzoate degradation; Phenylalanine, tyrosine and tryptophan biosynthesis; One carbon pool by folate; Methane metabolism
